Toluene degradation - Hymenobacter canadensis
KEGG pathway hcw00623
Organism: Hymenobacter canadensis (Prokaryotes > Bacteria > Bacteroidota > Hymenobacter)
The steps and any description are KEGG's general ones. This genome's genes are matched to them by orthology.
Class: Metabolism > Xenobiotics biodegradation and metabolism

Reactions
3-Chloro-2-methyldienelactone => 3-Chloro-2-methylmaleylacetate. 3-Chloro-2-methyldienelactone + H2O <=> 3-Chloro-2-methylmaleylacetate (R09220, EC 3.1.1.45). Catalysed by carboxymethylenebutenolidase: O3303_00390, O3303_03220.
2-Chloro-5-methyl-cis-dienelactone => 2-Chloro-5-methylmaleylacetate. 2-Chloro-5-methyl-cis-dienelactone + H2O <=> 2-Chloro-5-methylmaleylacetate (R09222, EC 3.1.1.45). Catalysed by carboxymethylenebutenolidase: O3303_00390, O3303_03220.
